Malonyl-CoA biosynthesis in Trypanosoma rangeli

Class: Lipid metabolism. Proteins placed by automatic annotation (unreviewed entries).

Sub-pathway: malonyl-CoA from acetyl-CoA
Step 1 of 1: biotin carboxylase (EC 6.3.4.14); acetyl-CoA carboxylase (EC 6.4.1.2). Genes: TraAM80_05358 (A0A3R7NC46)
  N(6)-biotinyl-L-lysyl-[protein] + hydrogencarbonate + ATP = N(6)-carboxybiotinyl-L-lysyl-[protein] + ADP + phosphate + H(+) [RHEA:13501]
  hydrogencarbonate + acetyl-CoA + ATP = malonyl-CoA + ADP + phosphate + H(+) [RHEA:11308]
